L-proline biosynthesis in Leifsonia xyli subsp. cynodontis DSM 46306

Class: Amino-acid biosynthesis. Proteins placed by automatic annotation (unreviewed entries).

Sub-pathway: L-proline from L-glutamate 5-semialdehyde
Step 1 of 1: pyrroline-5-carboxylate reductase (EC 1.5.1.2). Genes: proC (O159_02270, U3PAH3)
  L-proline + NAD(+) = (S)-1-pyrroline-5-carboxylate + NADH + 2 H(+) [RHEA:14105]
  L-proline + NADP(+) = (S)-1-pyrroline-5-carboxylate + NADPH + 2 H(+) [RHEA:14109]
